Enzyme: Riok1
Organism: Mus musculus (translated from human by orthology)
Modification: phosphorylation
Protein name: Serine/threonine-protein kinase RIO1

Substrates and sites (the sources may list a subunit or partner of the modifying enzyme):
Myh9: Ser1943 [SIGNOR; PMID 39488790]